A KEGG organism pathway
Organism: Chitinophaga pinensis (Prokaryotes > Bacteria > Bacteroidota > Chitinophaga)
Genes are placed on KEGG's reference pathway by orthology. The organism may not use every step.

[Genes]
  Cpin_6989: single-stranded-DNA-specific exonuclease RecJ [K07462; EC 3.1.-.-]
  Cpin_0936: single-strand binding protein [K03111]
  Cpin_6546: single-strand binding protein [K03111]
  Cpin_5456: DNA replication and repair protein RecF [K03629]
  Cpin_0462: DNA repair protein RecO [K03584]
  Cpin_0894: recombination protein RecR [K06187]
  Cpin_0854: recA protein [K03553]
  Cpin_0712: DNA polymerase I [K02335; EC 2.7.7.7]
  Cpin_6947: Holliday junction DNA helicase RuvA [K03550]
  Cpin_1251: Holliday junction DNA helicase RuvB [K03551; EC 5.6.2.4]
  Cpin_1243: crossover junction endodeoxyribonuclease RuvC [K01159; EC 3.1.21.10]
  Cpin_6915: ATP-dependent DNA helicase RecG [K03655; EC 5.6.2.4]
  Cpin_2171: Exodeoxyribonuclease V [K03582; EC 3.1.11.5]
  Cpin_2170: exodeoxyribonuclease V, gamma subunit [K03583; EC 3.1.11.5]
  Cpin_2169: exodeoxyribonuclease V, alpha subunit [K03581; EC 3.1.11.5]
  Cpin_4709: DNA polymerase III, alpha subunit [K02337; EC 2.7.7.7]
  Cpin_0616: DNA polymerase III, beta subunit [K02338; EC 2.7.7.7]
  Cpin_7084: DNA polymerase III, subunits gamma and tau [K02343; EC 2.7.7.7]
  Cpin_6524: DNA polymerase III, delta subunit [K02340; EC 2.7.7.7]
  Cpin_0875: DNA polymerase III gamma/tau subunits-like protein [K02341; EC 2.7.7.7]
  Cpin_2340: Exonuclease RNase T and DNA polymerase III [K02342; EC 2.7.7.7]
  Cpin_5498: DNA polymerase III, epsilon subunit [K02342; EC 2.7.7.7]
  Cpin_6575: primosomal protein N' [K04066; EC 5.6.2.4]

This pathway is Homologous recombination - Chitinophaga pinensis.
KEGG pathway cpi03440
Class: Genetic Information Processing > Replication and repair
